# AMHR2_BMPR1A
Organism: Danio rerio

Ligands in cell-cell communication lists:
1. amh: listed by CellChatDB; AMH signalling; secreted signaling; KEGG: mmu04060